Organism: Amphritea opalescens. Proteins placed by automatic annotation (unreviewed entries).

Member: phosphogluconate dehydratase (EC 4.2.1.12). Genes: edd (EH243_12695, A0A430KP90)
  6-phospho-D-gluconate = 2-dehydro-3-deoxy-6-phospho-D-gluconate + H2O [RHEA:17277]

Pathway: Entner-Doudoroff pathway (carbohydrate metabolism) in Amphritea opalescens.
